Diterpenoid biosynthesis - Populus alba (white poplar)
KEGG pathway palz00904
Organism: Populus alba (white poplar) (Eukaryotes > Plants > Eudicots > Willow family)
Derived from the reference map by orthology, which does not show that the pathway is active here.
Class: Metabolism > Metabolism of terpenoids and polyketides

Gibberellin A12 biosynthesis, plants, GAPP => GA12 (module M00927, complete in this genome):
1) Geranylgeranyl diphosphate <=> ent-Copalyl diphosphate (R02068, EC 5.5.1.13). Catalysed by ent-copalyl diphosphate synthase: 118049193, 118061693.
2) ent-Copalyl diphosphate => ent-Kaurene. ent-Copalyl diphosphate <=> ent-Kaurene + Diphosphate (R05092, EC 4.2.3.19). Catalysed by ent-kaurene synthase: 118055753.
3) ent-Kaurene => Kaur-16-en-18-ol. ent-Kaurene + [Reduced NADPH---hemoprotein reductase] + Oxygen <=> Kaur-16-en-18-ol + [Oxidized NADPH---hemoprotein reductase] + H2O (R06291, EC 1.14.14.86). Catalysed by ent-kaurene oxidase: 118028112.
4) Kaur-16-en-18-ol => Kaur-16-en-18-al. Kaur-16-en-18-ol + [Reduced NADPH---hemoprotein reductase] + Oxygen <=> Kaur-16-en-18-al + [Oxidized NADPH---hemoprotein reductase] + 2 H2O (R06292, EC 1.14.14.86). Catalysed by ent-kaurene oxidase: 118028112.
5) Kaur-16-en-18-al => Kaur-16-en-18-oic acid. Kaur-16-en-18-al + [Reduced NADPH---hemoprotein reductase] + Oxygen <=> Kaur-16-en-18-oic acid + [Oxidized NADPH---hemoprotein reductase] + H2O (R06293, EC 1.14.14.86). Catalysed by ent-kaurene oxidase: 118028112.
6) Kaur-16-en-18-oic acid => ent-7alpha-Hydroxykaur-16-en-19-oic acid. Kaur-16-en-18-oic acid + [Reduced NADPH---hemoprotein reductase] + Oxygen <=> ent-7alpha-Hydroxykaur-16-en-19-oic acid + [Oxidized NADPH---hemoprotein reductase] + H2O (R06294, EC 1.14.14.107). Catalysed by ent-kaurenoic acid monooxygenase: 118049585, 118063426, 118063428.
7) ent-7alpha-Hydroxykaur-16-en-19-oic acid => Gibberellin A12 aldehyde. ent-7alpha-Hydroxykaur-16-en-19-oic acid + [Reduced NADPH---hemoprotein reductase] + Oxygen <=> Gibberellin A12 aldehyde + [Oxidized NADPH---hemoprotein reductase] + 2 H2O (R06295, EC 1.14.14.107). Catalysed by ent-kaurenoic acid monooxygenase: 118049585, 118063426, 118063428.
8) Gibberellin A12 aldehyde => Gibberellin A12. Gibberellin A12 aldehyde + [Reduced NADPH---hemoprotein reductase] + Oxygen <=> Gibberellin A12 + [Oxidized NADPH---hemoprotein reductase] + H2O (R06297, EC 1.14.14.107). Catalysed by ent-kaurenoic acid monooxygenase: 118049585, 118063426, 118063428.

Gibberellin A4/A1 biosynthesis, plants, GA12/GA53 => GA4/GA1 (module M00928, complete in this genome):
1) Gibberellin A12 => Gibberellin A15 open lactone. Gibberellin A12 + 2-Oxoglutarate + Oxygen <=> Gibberellin A15 open lactone + Succinate + CO2 (R06322, EC 1.14.11.12). Catalysed by gibberellin-44 dioxygenase: 118029295, 118029296, 118030568, 118041264, 118042293, 118043535, 118056383, 118060709.
2) Gibberellin A15 open lactone => Gibberellin A24. Gibberellin A15 open lactone + 2-Oxoglutarate + Oxygen <=> Gibberellin A24 + Succinate + CO2 + H2O (R06323, EC 1.14.11.12). Catalysed by gibberellin-44 dioxygenase: 118029295, 118029296, 118030568, 118041264, 118042293, 118043535, 118056383, 118060709.
3) Gibberellin A24 => Gibberellin A9. Gibberellin A24 <=> Gibberellin A9 + CO2 (R06326, EC 1.14.11.12). Catalysed by gibberellin-44 dioxygenase: 118029295, 118029296, 118030568, 118041264, 118042293, 118043535, 118056383, 118060709.
4) Gibberellin A9 => Gibberellin A4. Gibberellin A9 + 2-Oxoglutarate + Oxygen <=> Gibberellin A4 + Succinate + CO2 (R06336, EC 1.14.11.15). Catalysed by gibberellin 3beta-dioxygenase: 118050335, 118051083, 118062647.
5) New starting compound: Gibberellin A53 => Gibberellin A44 diacid. Gibberellin A53 + 2-Oxoglutarate + Oxygen <=> Gibberellin A44 diacid + Succinate + CO2 (R05097, EC 1.14.11.12). Catalysed by gibberellin-44 dioxygenase: 118029295, 118029296, 118030568, 118041264, 118042293, 118043535, 118056383, 118060709.
6) Gibberellin A44 diacid => Gibberellin A19. Gibberellin A44 diacid + 2-Oxoglutarate + Oxygen <=> Gibberellin A19 + Succinate + CO2 + H2O (R03806, EC 1.14.11.12). Catalysed by gibberellin-44 dioxygenase: 118029295, 118029296, 118030568, 118041264, 118042293, 118043535, 118056383, 118060709.
7) Gibberellin A19 => Gibberellin A20. Gibberellin A19 + 2 2-Oxoglutarate + 2 Oxygen <=> Gibberellin A20 + 3 CO2 + 2 Succinate + H2O (R03807, EC 1.14.11.12). Catalysed by gibberellin-44 dioxygenase: 118029295, 118029296, 118030568, 118041264, 118042293, 118043535, 118056383, 118060709.
8) Gibberellin A20 => Gibberellin A1. Gibberellin A20 + 2-Oxoglutarate + Oxygen <=> Gibberellin A1 + Succinate + CO2 (R03009, EC 1.14.11.15). Catalysed by gibberellin 3beta-dioxygenase: 118050335, 118051083, 118062647.

Further reactions:
Geranylgeranyl diphosphate <=> (E,E)-Geranyllinalool. Geranylgeranyl diphosphate + H2O <=> (E,E)-Geranyllinalool + Diphosphate (R10533, EC 4.2.3.144). Catalysed by geranyllinalool synthase: 118047351, 118058321.
(E,E)-Geranyllinalool <=> (E,E)-4,8,12-Trimethyltrideca-1,3,7,11-tetraene. (E,E)-Geranyllinalool + [Reduced NADPH---hemoprotein reductase] + Oxygen <=> (E,E)-4,8,12-Trimethyltrideca-1,3,7,11-tetraene + But-3-en-2-one + [Oxidized NADPH---hemoprotein reductase] + 2 H2O (R10562, EC 1.14.14.58). Catalysed by trimethyltridecatetraene/dimethylnonatriene synthase: 118039012, 118039013, 118039014, 118050412, 118056052, 118056060.
ent-7alpha-Hydroxykaur-16-en-19-oic acid => 6beta,7beta-Dihydroxykaurenoic acid. ent-7alpha-Hydroxykaur-16-en-19-oic acid + [Reduced NADPH---hemoprotein reductase] + Oxygen <=> 6beta,7beta-Dihydroxykaurenoic acid + [Oxidized NADPH---hemoprotein reductase] + H2O (R06296, EC 1.14.14.107). Catalysed by ent-kaurenoic acid monooxygenase: 118049585, 118063426, 118063428.
Gibberellin A4 => Gibberellin A34. Gibberellin A4 + 2-Oxoglutarate + Oxygen <=> Gibberellin A34 + Succinate + CO2 (R06338, EC 1.14.11.13). Catalysed by gibberellin 2beta-dioxygenase: 118030385, 118035057, 118041090, 118045629, 118045861, 118046525, 118046899, 118055519, 118059568, 118062430, 118063021, 118063562.
Gibberellin A34 <=> Gibberellin A34-catabolite (R06342, EC 1.14.11.13). Catalysed by gibberellin 2beta-dioxygenase: 118030385, 118035057, 118041090, 118045629, 118045861, 118046525, 118046899, 118055519, 118059568, 118062430, 118063021, 118063562.
Gibberellin A1 => Gibberellin A8. Gibberellin A1 + 2-Oxoglutarate + Oxygen <=> Gibberellin A8 + Succinate + CO2 (R03008, EC 1.14.11.13). Catalysed by gibberellin 2beta-dioxygenase: 118030385, 118035057, 118041090, 118045629, 118045861, 118046525, 118046899, 118055519, 118059568, 118062430, 118063021, 118063562.
Gibberellin A8 <=> Gibberellin A8-catabolite (R06345, EC 1.14.11.13). Catalysed by gibberellin 2beta-dioxygenase: 118030385, 118035057, 118041090, 118045629, 118045861, 118046525, 118046899, 118055519, 118059568, 118062430, 118063021, 118063562.
Gibberellin A20 => Gibberellin A29. Gibberellin A20 + 2-Oxoglutarate + Oxygen <=> Gibberellin A29 + Succinate + CO2 (R03809, EC 1.14.11.13). Catalysed by gibberellin 2beta-dioxygenase: 118030385, 118035057, 118041090, 118045629, 118045861, 118046525, 118046899, 118055519, 118059568, 118062430, 118063021, 118063562.
Gibberellin A29 <=> Gibberellin A29-catabolite (R06344, EC 1.14.11.13). Catalysed by gibberellin 2beta-dioxygenase: 118030385, 118035057, 118041090, 118045629, 118045861, 118046525, 118046899, 118055519, 118059568, 118062430, 118063021, 118063562.
Gibberellin A9 => Gibberellin A51. Gibberellin A9 + 2-Oxoglutarate + Oxygen <=> Gibberellin A51 + Succinate + CO2 (R06337, EC 1.14.11.13). Catalysed by gibberellin 2beta-dioxygenase: 118030385, 118035057, 118041090, 118045629, 118045861, 118046525, 118046899, 118055519, 118059568, 118062430, 118063021, 118063562.
Gibberellin A51 <=> Gibberellin A51-catabolite (R06343, EC 1.14.11.13). Catalysed by gibberellin 2beta-dioxygenase: 118030385, 118035057, 118041090, 118045629, 118045861, 118046525, 118046899, 118055519, 118059568, 118062430, 118063021, 118063562.

Compounds on the reference map, across all species:
Geranylgeranyl diphosphate; Gibberellin A1; Casbene; Gibberellin A3; Gibberellin A19; Gibberellin A20; Gibberellin A8; Pimaradiene; Abietate; Aphidicolin; ent-Copalyl diphosphate; ent-Kaurene; Aconitine; Veatchine; Gibberellin A12 aldehyde; Gibberellin A53; Gibberellin A44 diacid; Gibberellin A29; Paclitaxel; Ginkgolide A; Ferruginol; Geranylgeraniol; Isopimaric acid; Pisiferic acid; Sclareol; Stevioside; 10-Deacetylbaccatin III; Gibberellin A14 aldehyde; Gibberellin A51-catabolite; Gibberellin A29-catabolite; Gibberellin A12; Gibberellin A14; Gibberellin A37 open lactone; Gibberellin A15 open lactone; Gibberellin A24; Gibberellin A36; Gibberellin A9; Gibberellin A4; Gibberellin A51; 2,3-Dehydro-gibberellin A9; Gibberellin A7; Gibberellin A34; Gibberellin A34-catabolite; Gibberellin A8-catabolite; Gibberellin A5; Kaur-16-en-18-ol; Kaur-16-en-18-al; Kaur-16-en-18-oic acid; ent-7alpha-Hydroxykaur-16-en-19-oic acid; 6beta,7beta-Dihydroxykaurenoic acid; (+)-Sandaracopimaradiene; (-)-Abietadiene; Levopimaradiene; Neoabietadiene; Palustradiene; Abietinol; Levopimarinol; Neoabietinol; Neoabietal; Levopimarinal; Abietal; Levopimaric acid; Neoabietic acid; Aphidicolan-16beta-ol; Cembrene; Taxa-4(5),11(12)-diene; Taxa-4(20),11(12)-dien-5alpha-ol; Taxa-4(20),11(12)-dien-5alpha-yl acetate; Taxa-4(20),11(12)-dien-5alpha,13alpha-diol; Taxa-4(20),11(12)-dien-5alpha-acetoxy-10beta-ol; 10-Deacetyl-2-debenzoylbaccatin III; Baccatin III; Copalyl diphosphate; 9alpha-Copalyl diphosphate; Gibberellin A53 aldehyde; Palustric acid; Plaunotol; 3'-N-Debenzoyl-2'-deoxytaxol; 3'-N-Debenzoyltaxol; Momilactone A; 3beta-Hydroxy-9beta-pimara-7,15-diene-19,6beta-olide; Isopimara-7,15-diene; Palustradienol; Palustradienal; Isopimaradienol; Isopimaradienal; Stemar-13-ene; Stemod-13(17)-ene; 9beta-Pimara-7,15-diene; ent-Cassa-12,15-diene; ent-Pimara-8(14),15-diene; Fusicocca-2,10(14)-diene; Phyllocladan-16alpha-ol; ent-Isokaurene; ent-2alpha-Hydroxyisokaurene; 9beta-Pimara-7,15-dien-19-oate; ent-11beta-Hydroxycassa-12,15-diene; 10beta,14beta-Dihydroxytaxa-4(20),11-dien-5alpha-yl acetate; (13E)-Labda-7,13-dien-15-ol; (12E)-9alpha-Labda-8(17),12,14-triene; syn-Stemoden-19-oate; Copal-8-ol diphosphate; cis-Abienol; (E,E)-Geranyllinalool; (E,E)-4,8,12-Trimethyltrideca-1,3,7,11-tetraene; Miltiradiene; Abieta-8,11,13-triene; ent-Sandaracopimaradien-3beta-ol; Oryzalexin E; Oryzalexin D; ent-8alpha-Hydroxylabd-13-en-15-yl diphosphate; Nezukol; ent-13-epi-Manoyl oxide; (-)-Kolavenyl diphosphate; 11-Hydroxyferruginol; Carnosic acid; Salviol; Sugiol; 11-Hydroxysugiol; 11,20-Dihydroxysugiol; 9beta-Pimara-7,15-diene-3beta-ol; ent-3beta-Hydroxycassa-12,15-dien-2-one; 11,20-Dihydroxyferruginol; ent-2alpha,3alpha-Dihydroxyisokaurene

Modules complete in this genome:
Gibberellin A12 biosynthesis, plants, GAPP => GA12 (M00927)
Gibberellin A4/A1 biosynthesis, plants, GA12/GA53 => GA4/GA1 (M00928)

Related pathways:
Terpenoid backbone biosynthesis
